[NiFe] hydrogenase maturation in Paractinoplanes brasiliensis

Class: Protein modification. Proteins placed by automatic annotation (unreviewed entries).

Member. Genes: C8E87_0474 (A0A4R6JM29)
  C-terminal L-cysteinyl-[HypE protein] + carbamoyl phosphate + ATP + H2O = C-terminal S-carboxamide-L-cysteinyl-[HypE protein] + AMP + phosphate + diphosphate + H(+) [RHEA:55636]
